Hopanoid biosynthesis in Amphiplicatus metriothermophilus

Class: Secondary metabolite biosynthesis. Proteins placed by automatic annotation (unreviewed entries).

Other members. Genes: SAMN06297382_1133 (A0A239PQ81)
